MapMan bin: RNA processing > spliceosome-mediated pre-mRNA splicing > U2-type major spliceosome > U2 snRNP complex > pre-mRNA splicing factor complex > component *(SWAP1)
Species: Solanum tuberosum
Database: MapMan bin assignment (Mercator4 v7, UniTato)
Identifier: 15.1.1.2.6.3
Parent bin: RNA processing > spliceosome-mediated pre-mRNA splicing > U2-type major spliceosome > U2 snRNP complex > pre-mRNA splicing factor complex

Genes assigned to this bin (2):
- Soltu.DM.10G025160
- Soltu.DM.11G012000
